One subsystem of EMBL GEMs Wenxinia saemankumensis DSM 100565, a genome-scale metabolic model of Wenxinia saemankumensis DSM 100565: 84 reactions and 32 genes.
The model file names no subsystems; reactions are grouped by the subsystem or pathway that their identifiers have in BiGG, VMH, KEGG or MetaCyc, so a group may be only a fragment of its pathway.

1. 3-oxoacyl-[acyl-carrier-protein] reductase (n-C4:0), EC 1.1.1.100
   Acetoacetyl-ACP + H+ + Nicotinamide adenine dinucleotide phosphate - reduced <=> (3R)-3-Hydroxyacyl-[acyl-carrier protein] + Nicotinamide adenine dinucleotide phosphate  (cytosol)
   Genes: WP_073325489.1 or WP_073326032.1 or WP_073326444.1 or WP_073327972.1 or WP_073332064.1

2. 3-hydroxyacyl-[acyl-carrier-protein] dehydratase (n-C4:0), EC 4.2.1.58
   (3R)-3-Hydroxyacyl-[acyl-carrier protein] => But-2-enoyl-[acyl-carrier protein] + H2O  (cytosol)
   Genes: WP_073325642.1 or WP_073328809.1

3. Enoyl-[acyl-carrier-protein] reductase (NADH) (n-C4:0), EC 2.3.1.-
   But-2-enoyl-[acyl-carrier protein] + H+ + Nicotinamide adenine dinucleotide - reduced => Butyryl-ACP (n-C4:0ACP) + Nicotinamide adenine dinucleotide  (cytosol)
   Genes: WP_073327610.1

4. 3-oxoacyl-[acyl-carrier-protein] synthase (n-C6:0), EC 2.3.1.86
   Butyryl-ACP (n-C4:0ACP) + H+ + Malonyl-[acyl-carrier protein] => 3-Oxohexanoyl-[acyl-carrier protein] + Acyl carrier protein + CO2  (cytosol)
   Genes: WP_073325751.1 or WP_073328817.1 or WP_073332071.1 or WP_073333307.1

5. 3-oxoacyl-[acyl-carrier-protein] reductase (n-C6:0), EC 2.3.1.86
   3-Oxohexanoyl-[acyl-carrier protein] + H+ + Nicotinamide adenine dinucleotide phosphate - reduced <=> (R)-3-Hydroxyhexanoyl-[acyl-carrier protein] + Nicotinamide adenine dinucleotide phosphate  (cytosol)
   Genes: WP_073325489.1 or WP_073326032.1 or WP_073326444.1 or WP_073327972.1 or WP_073332064.1

6. 3-hydroxyacyl-[acyl-carrier-protein] dehydratase (n-C6:0), EC 4.2.1.59
   (R)-3-Hydroxyhexanoyl-[acyl-carrier protein] => H2O + Trans-Hex-2-enoyl-[acyl-carrier protein]  (cytosol)
   Genes: WP_073325642.1 or WP_073328809.1

7. Enoyl-[acyl-carrier-protein] reductase (NADH) (n-C6:0), EC 2.3.1.-
   H+ + Nicotinamide adenine dinucleotide - reduced + Trans-Hex-2-enoyl-[acyl-carrier protein] => Hexanoyl-ACP (n-C6:0ACP) + Nicotinamide adenine dinucleotide  (cytosol)
   Genes: WP_073327610.1

8. 3-oxoacyl-[acyl-carrier-protein] synthase (n-C8:0), EC 2.3.1.86
   H+ + Hexanoyl-ACP (n-C6:0ACP) + Malonyl-[acyl-carrier protein] => 3-Oxooctanoyl-[acyl-carrier protein] + Acyl carrier protein + CO2  (cytosol)
   Genes: WP_073325751.1 or WP_073328817.1 or WP_073332071.1 or WP_073333307.1

9. 3-oxoacyl-[acyl-carrier-protein] reductase (n-C8:0), EC 2.3.1.86
   3-Oxooctanoyl-[acyl-carrier protein] + H+ + Nicotinamide adenine dinucleotide phosphate - reduced <=> (R)-3-Hydroxyoctanoyl-[acyl-carrier protein] + Nicotinamide adenine dinucleotide phosphate  (cytosol)
   Genes: WP_073325489.1 or WP_073326032.1 or WP_073326444.1 or WP_073327972.1 or WP_073332064.1

10. 3-hydroxyacyl-[acyl-carrier-protein] dehydratase (n-C8:0), EC 4.2.1.59
   (R)-3-Hydroxyoctanoyl-[acyl-carrier protein] => H2O + Trans-Oct-2-enoyl-[acyl-carrier protein]  (cytosol)
   Genes: WP_073325642.1 or WP_073328809.1

11. Enoyl-[acyl-carrier-protein] reductase (NADH) (n-C8:0), EC 2.3.1.-
   H+ + Nicotinamide adenine dinucleotide - reduced + Trans-Oct-2-enoyl-[acyl-carrier protein] => Nicotinamide adenine dinucleotide + Octanoyl-ACP (n-C8:0ACP)  (cytosol)
   Genes: WP_073327610.1

12. 3-oxoacyl-[acyl-carrier-protein] synthase (n-C10:0), EC 2.3.1.86
   H+ + Malonyl-[acyl-carrier protein] + Octanoyl-ACP (n-C8:0ACP) => 3-Oxodecanoyl-[acyl-carrier protein] + Acyl carrier protein + CO2  (cytosol)
   Genes: WP_073325751.1 or WP_073328817.1 or WP_073332071.1 or WP_073333307.1

13. 3-oxoacyl-[acyl-carrier-protein] reductase (n-C10:0), EC 2.3.1.86
   3-Oxodecanoyl-[acyl-carrier protein] + H+ + Nicotinamide adenine dinucleotide phosphate - reduced <=> (R)-3-Hydroxydecanoyl-[acyl-carrier protein] + Nicotinamide adenine dinucleotide phosphate  (cytosol)
   Genes: WP_073325489.1 or WP_073326032.1 or WP_073326444.1 or WP_073327972.1 or WP_073332064.1

14. 3-hydroxyacyl-[acyl-carrier-protein] dehydratase (n-C10:0), EC 4.2.1.59
   (R)-3-Hydroxydecanoyl-[acyl-carrier protein] => H2O + Trans-Dec-2-enoyl-[acyl-carrier protein]  (cytosol)
   Genes: WP_073325642.1 or WP_073328809.1

15. Enoyl-[acyl-carrier-protein] reductase (NADH) (n-C10:0), EC 2.3.1.-
   H+ + Nicotinamide adenine dinucleotide - reduced + Trans-Dec-2-enoyl-[acyl-carrier protein] => Decanoyl-ACP (n-C10:0ACP) + Nicotinamide adenine dinucleotide  (cytosol)
   Genes: WP_073327610.1

16. 3-oxoacyl-[acyl-carrier-protein] synthase (n-C12:0), EC 2.3.1.86
   Decanoyl-ACP (n-C10:0ACP) + H+ + Malonyl-[acyl-carrier protein] => 3-Oxododecanoyl-[acyl-carrier protein] + Acyl carrier protein + CO2  (cytosol)
   Genes: WP_073325751.1 or WP_073328817.1 or WP_073332071.1 or WP_073333307.1

17. 3-oxoacyl-[acyl-carrier-protein] reductase (n-C12:0), EC 2.3.1.86
   3-Oxododecanoyl-[acyl-carrier protein] + H+ + Nicotinamide adenine dinucleotide phosphate - reduced <=> (R)-3-Hydroxydodecanoyl-[acyl-carrier protein] + Nicotinamide adenine dinucleotide phosphate  (cytosol)
   Genes: WP_073325489.1 or WP_073326032.1 or WP_073326444.1 or WP_073327972.1 or WP_073332064.1

18. 3-hydroxyacyl-[acyl-carrier-protein] dehydratase (n-C12:0), EC 4.2.1.59
   (R)-3-Hydroxydodecanoyl-[acyl-carrier protein] => H2O + Trans-Dodec-2-enoyl-[acyl-carrier protein]  (cytosol)
   Genes: WP_073325642.1 or WP_073328809.1

19. Enoyl-[acyl-carrier-protein] reductase (NADH) (n-C12:0), EC 2.3.1.-
   H+ + Nicotinamide adenine dinucleotide - reduced + Trans-Dodec-2-enoyl-[acyl-carrier protein] => Dodecanoyl-ACP (n-C12:0ACP) + Nicotinamide adenine dinucleotide  (cytosol)
   Genes: WP_073327610.1

20. 3-oxoacyl-[acyl-carrier-protein] synthase (n-C14:0), EC 2.3.1.86
   Dodecanoyl-ACP (n-C12:0ACP) + H+ + Malonyl-[acyl-carrier protein] => 3-Oxotetradecanoyl-[acyl-carrier protein] + Acyl carrier protein + CO2  (cytosol)
   Genes: WP_073325751.1 or WP_073328817.1 or WP_073332071.1 or WP_073333307.1

21. 3-oxoacyl-[acyl-carrier-protein] reductase (n-C14:0), EC 2.3.1.86
   3-Oxotetradecanoyl-[acyl-carrier protein] + H+ + Nicotinamide adenine dinucleotide phosphate - reduced <=> (R)-3-Hydroxytetradecanoyl-[acyl-carrier protein] + Nicotinamide adenine dinucleotide phosphate  (cytosol)
   Genes: WP_073325489.1 or WP_073326032.1 or WP_073326444.1 or WP_073327972.1 or WP_073332064.1

22. 3-hydroxyacyl-[acyl-carrier-protein] dehydratase (n-C14:0), EC 4.2.1.59
   (R)-3-Hydroxytetradecanoyl-[acyl-carrier protein] => H2O + Trans-Tetradec-2-enoyl-[acyl-carrier protein]  (cytosol)
   Genes: WP_073325642.1 or WP_073328809.1

23. Enoyl-[acyl-carrier-protein] reductase (NADH) (n-C14:0), EC 2.3.1.-
   H+ + Nicotinamide adenine dinucleotide - reduced + Trans-Tetradec-2-enoyl-[acyl-carrier protein] => Myristoyl-ACP (n-C14:0ACP) + Nicotinamide adenine dinucleotide  (cytosol)
   Genes: WP_073327610.1

24. 3-oxoacyl-[acyl-carrier-protein] synthase (n-C16:0), EC 2.3.1.86
   H+ + Malonyl-[acyl-carrier protein] + Myristoyl-ACP (n-C14:0ACP) => 3-Oxohexadecanoyl-[acyl-carrier protein] + Acyl carrier protein + CO2  (cytosol)
   Genes: WP_073325751.1 or WP_073328817.1 or WP_073332071.1 or WP_073333307.1

25. 3-oxoacyl-[acyl-carrier-protein] reductase (n-C16:0), EC 2.3.1.86
   3-Oxohexadecanoyl-[acyl-carrier protein] + H+ + Nicotinamide adenine dinucleotide phosphate - reduced <=> R-3-hydroxypalmitoyl-[acyl-carrier protein] + Nicotinamide adenine dinucleotide phosphate  (cytosol)
   Genes: WP_073325489.1 or WP_073326032.1 or WP_073326444.1 or WP_073327972.1 or WP_073332064.1

26. 3-hydroxyacyl-[acyl-carrier-protein] dehydratase (n-C16:0), EC 4.2.1.59
   R-3-hydroxypalmitoyl-[acyl-carrier protein] => H2O + Trans-Hexadec-2-enoyl-[acyl-carrier protein]  (cytosol)
   Genes: WP_073325642.1 or WP_073328809.1

27. Enoyl-[acyl-carrier-protein] reductase (NADH) (n-C16:0), EC 1.3.1.9
   H+ + Nicotinamide adenine dinucleotide - reduced + Trans-Hexadec-2-enoyl-[acyl-carrier protein] => Nicotinamide adenine dinucleotide + Palmitoyl-ACP (n-C16:0ACP)  (cytosol)
   Genes: WP_073327610.1

28. 3-oxoacyl-[acyl-carrier-protein] synthase (n-C18:0), EC 2.3.1.41
   H+ + Malonyl-[acyl-carrier protein] + Palmitoyl-ACP (n-C16:0ACP) => 3-Oxooctadecanoyl-[acyl-carrier protein] + Acyl carrier protein + CO2  (cytosol)
   Genes: WP_073325751.1 or WP_073328817.1 or WP_073332071.1 or WP_073333307.1

29. 3-oxoacyl-[acyl-carrier-protein] reductase (n-C18:0), EC 1.1.1.100
   3-Oxooctadecanoyl-[acyl-carrier protein] + H+ + Nicotinamide adenine dinucleotide phosphate - reduced <=> (R)-3-Hydroxyoctadecanoyl-[acyl-carrier protein] + Nicotinamide adenine dinucleotide phosphate  (cytosol)
   Genes: WP_073325489.1 or WP_073326032.1 or WP_073326444.1 or WP_073327972.1 or WP_073332064.1

30. 3-hydroxyacyl-[acyl-carrier-protein] dehydratase (n-C18:0), EC 4.2.1.61
   (R)-3-Hydroxyoctadecanoyl-[acyl-carrier protein] => H2O + Trans-octadec-2-enoyl-[acyl-carrier protein]  (cytosol)
   Genes: WP_073325642.1 or WP_073328809.1

31. Enoyl-[acyl-carrier-protein] reductase (NADH) (n-C18:0), EC 1.3.1.9
   H+ + Nicotinamide adenine dinucleotide - reduced + Trans-octadec-2-enoyl-[acyl-carrier protein] => Nicotinamide adenine dinucleotide + Octadecanoyl-ACP (n-C18:0ACP)  (cytosol)
   Genes: WP_073327610.1

32. Enoyl-[acyl-carrier-protein] reductase (NADPH) (n-C18:0), EC 1.3.1.10
   H+ + Nicotinamide adenine dinucleotide phosphate - reduced + Trans-octadec-2-enoyl-[acyl-carrier protein] => Nicotinamide adenine dinucleotide phosphate + Octadecanoyl-ACP (n-C18:0ACP)  (cytosol)
   Genes: WP_073327610.1 or WP_073328822.1

33. Acyl-[acyl-carrier-protein] synthetase  (n-C14:1), EC 6.2.1.20
   Acyl carrier protein + ATP + Tetradecenoate (n-C14:1) => AMP + Diphosphate + Cis-tetradec-7-enoyl-[acyl-carrier protein] (n-C14:1)  (cytosol)

34. 3-oxoacyl-[acyl-carrier-protein] synthase (n-C16:1), EC 2.3.1.41
   H+ + Malonyl-[acyl-carrier protein] + Cis-tetradec-7-enoyl-[acyl-carrier protein] (n-C14:1) => 3-oxo-cis-palm-9-eoyl-[acyl-carrier protein] + Acyl carrier protein + CO2  (cytosol)
   Genes: WP_073325751.1 or WP_073328817.1 or WP_073332071.1 or WP_073333307.1

35. 3-oxoacyl-[acyl-carrier-protein] reductase (n-C16:1), EC 1.1.1.100
   3-oxo-cis-palm-9-eoyl-[acyl-carrier protein] + H+ + Nicotinamide adenine dinucleotide phosphate - reduced => (R)-3-hydroxy-cis-palm-9-eoyl-[acyl-carrier protein] + Nicotinamide adenine dinucleotide phosphate  (cytosol)
   Genes: WP_073325489.1 or WP_073326032.1 or WP_073326444.1 or WP_073327972.1 or WP_073332064.1

36. 3-hydroxyacyl-[acyl-carrier-protein] dehydratase (n-C16:1), EC 4.2.1.61
   (R)-3-hydroxy-cis-palm-9-eoyl-[acyl-carrier protein] => H2O + Trans-3-cis-9-palmitoleoyl-[acyl-carrier protein]  (cytosol)
   Genes: WP_073325642.1 or WP_073328809.1

37. Enoyl-[acyl-carrier-protein] reductase (NADH) (n-C16:1), EC 1.3.1.9
   H+ + Nicotinamide adenine dinucleotide - reduced + Trans-3-cis-9-palmitoleoyl-[acyl-carrier protein] => Cis-hexadec-9-enoyl-[acyl-carrier protein] (n-C16:1) + Nicotinamide adenine dinucleotide  (cytosol)
   Genes: WP_073327610.1

38. 3-oxoacyl-[acyl-carrier-protein] synthase (n-C18:1), EC 2.3.1.179
   H+ + Cis-hexadec-9-enoyl-[acyl-carrier protein] (n-C16:1) + Malonyl-[acyl-carrier protein] => 3-oxo-cis-vacc-11-enoyl-[acyl-carrier protein] + Acyl carrier protein + CO2  (cytosol)
   Genes: WP_073325751.1 or WP_073328817.1 or WP_073332071.1 or WP_073333307.1

39. 3-oxoacyl-[acyl-carrier-protein] reductase (n-C18:1), EC 1.1.1.100
   3-oxo-cis-vacc-11-enoyl-[acyl-carrier protein] + H+ + Nicotinamide adenine dinucleotide phosphate - reduced => (R)-3-hydroxy-cis-vacc-11-enoyl-[acyl-carrier protein] + Nicotinamide adenine dinucleotide phosphate  (cytosol)
   Genes: WP_073325489.1 or WP_073326032.1 or WP_073326444.1 or WP_073327972.1 or WP_073332064.1

40. 3-hydroxyacyl-[acyl-carrier-protein] dehydratase (n-C18:1), EC 4.2.1.61
   (R)-3-hydroxy-cis-vacc-11-enoyl-[acyl-carrier protein] => H2O + Trans-3-cis-11-vacceoyl-[acyl-carrier protein]  (cytosol)
   Genes: WP_073325642.1 or WP_073328809.1

41. Enoyl-[acyl-carrier-protein] reductase (NADH) (n-C18:1), EC 1.3.1.9
   H+ + Nicotinamide adenine dinucleotide - reduced + Trans-3-cis-11-vacceoyl-[acyl-carrier protein] => Nicotinamide adenine dinucleotide + Cis-octadec-11-enoyl-[acyl-carrier protein] (n-C18:1)  (cytosol)
   Genes: WP_073327610.1

42. Enoyl-[acyl-carrier-protein] reductase (NADPH) (n-C18:1), EC 1.3.1.10
   H+ + Nicotinamide adenine dinucleotide phosphate - reduced + Trans-3-cis-11-vacceoyl-[acyl-carrier protein] => Nicotinamide adenine dinucleotide phosphate + Cis-octadec-11-enoyl-[acyl-carrier protein] (n-C18:1)  (cytosol)
   Genes: WP_073327610.1 or WP_073328822.1

43. Acyl-[acyl-carrier-protein] synthetase  (n-C12:0), EC 6.2.1.
   Acyl carrier protein + ATP + Dodecanoate (n-C12:0) => AMP + Dodecanoyl-ACP (n-C12:0ACP) + Diphosphate  (cytosol)

44. Enoyl-[acyl-carrier-protein] reductase (NADPH) (n-C16:1), EC 1.3.1.10
   H+ + Nicotinamide adenine dinucleotide phosphate - reduced + Trans-3-cis-9-palmitoleoyl-[acyl-carrier protein] => Cis-hexadec-9-enoyl-[acyl-carrier protein] (n-C16:1) + Nicotinamide adenine dinucleotide phosphate  (cytosol)
   Genes: WP_073327610.1 or WP_073328822.1

45. Enoyl-[acyl-carrier-protein] reductase (NADPH) (n-C16:0), EC 1.3.1.10
   H+ + Nicotinamide adenine dinucleotide phosphate - reduced + Trans-Hexadec-2-enoyl-[acyl-carrier protein] => Nicotinamide adenine dinucleotide phosphate + Palmitoyl-ACP (n-C16:0ACP)  (cytosol)
   Genes: WP_073327610.1 or WP_073328822.1

46. Enoyl-[acyl-carrier-protein] reductase (NADPH) (n-C14:0), EC 2.3.1.86
   H+ + Nicotinamide adenine dinucleotide phosphate - reduced + Trans-Tetradec-2-enoyl-[acyl-carrier protein] => Myristoyl-ACP (n-C14:0ACP) + Nicotinamide adenine dinucleotide phosphate  (cytosol)
   Genes: WP_073327610.1 or WP_073328822.1

47. Enoyl-[acyl-carrier-protein] reductase (NADPH) (n-C12:0), EC 2.3.1.86
   H+ + Nicotinamide adenine dinucleotide phosphate - reduced + Trans-Dodec-2-enoyl-[acyl-carrier protein] => Dodecanoyl-ACP (n-C12:0ACP) + Nicotinamide adenine dinucleotide phosphate  (cytosol)
   Genes: WP_073327610.1 or WP_073328822.1

48. Enoyl-[acyl-carrier-protein] reductase (NADPH) (n-C10:0), EC 2.3.1.86
   H+ + Nicotinamide adenine dinucleotide phosphate - reduced + Trans-Dec-2-enoyl-[acyl-carrier protein] => Decanoyl-ACP (n-C10:0ACP) + Nicotinamide adenine dinucleotide phosphate  (cytosol)
   Genes: WP_073327610.1 or WP_073328822.1

49. Trans-2-decenoyl-ACP isomerase
   Trans-Dec-2-enoyl-[acyl-carrier protein] <=> Cis-dec-3-enoyl-[acyl-carrier protein] (n-C10:1)  (cytosol)
   Genes: WP_073325642.1 or WP_073328809.1

50. 3-oxoacyl-[acyl-carrier-protein] synthase (n-C12:1), EC 2.3.1.41
   Cis-dec-3-enoyl-[acyl-carrier protein] (n-C10:1) + H+ + Malonyl-[acyl-carrier protein] => 3-oxo-cis-dodec-5-enoyl-[acyl-carrier protein] + Acyl carrier protein + CO2  (cytosol)
   Genes: WP_073325751.1 or WP_073328817.1 or WP_073332071.1 or WP_073333307.1

51. 3-oxoacyl-[acyl-carrier-protein] reductase (n-C12:1), EC 1.1.1.100
   3-oxo-cis-dodec-5-enoyl-[acyl-carrier protein] + H+ + Nicotinamide adenine dinucleotide phosphate - reduced => (R)-3-hydroxy-cis-dodec-5-enoyl-[acyl-carrier protein] + Nicotinamide adenine dinucleotide phosphate  (cytosol)
   Genes: WP_073325489.1 or WP_073326032.1 or WP_073326444.1 or WP_073327972.1 or WP_073332064.1

52. 3-hydroxyacyl-[acyl-carrier-protein] dehydratase (n-C12:1), EC 4.2.1.61
   (R)-3-hydroxy-cis-dodec-5-enoyl-[acyl-carrier protein] => H2O + Trans-3-cis-5-dodecenoyl-[acyl-carrier protein]  (cytosol)
   Genes: WP_073325642.1 or WP_073328809.1

53. Enoyl-[acyl-carrier-protein] reductase (NADH) (n-C12:1), EC 1.3.1.9
   H+ + Nicotinamide adenine dinucleotide - reduced + Trans-3-cis-5-dodecenoyl-[acyl-carrier protein] => Cis-dodec-5-enoyl-[acyl-carrier protein] (n-C12:1) + Nicotinamide adenine dinucleotide  (cytosol)
   Genes: WP_073327610.1

54. 3-oxoacyl-[acyl-carrier-protein] synthase (n-C14:1), EC 2.3.1.41
   Cis-dodec-5-enoyl-[acyl-carrier protein] (n-C12:1) + H+ + Malonyl-[acyl-carrier protein] => 3-oxo-cis-myristol-7-eoyl-[acyl-carrier protein] + Acyl carrier protein + CO2  (cytosol)
   Genes: WP_073325751.1 or WP_073328817.1 or WP_073332071.1 or WP_073333307.1

55. 3-oxoacyl-[acyl-carrier-protein] reductase (n-C14:1), EC 1.1.1.100
   3-oxo-cis-myristol-7-eoyl-[acyl-carrier protein] + H+ + Nicotinamide adenine dinucleotide phosphate - reduced => (R)-3-hydroxy-cis-myristol-7-eoyl-[acyl-carrier protein] + Nicotinamide adenine dinucleotide phosphate  (cytosol)
   Genes: WP_073325489.1 or WP_073326032.1 or WP_073326444.1 or WP_073327972.1 or WP_073332064.1

56. 3-hydroxyacyl-[acyl-carrier-protein] dehydratase (n-C14:1), EC 4.2.1.61
   (R)-3-hydroxy-cis-myristol-7-eoyl-[acyl-carrier protein] => H2O + Trans-3-cis-7-myristoleoyl-[acyl-carrier protein]  (cytosol)
   Genes: WP_073325642.1 or WP_073328809.1

57. Enoyl-[acyl-carrier-protein] reductase (NADH) (n-C14:1), EC 1.3.1.9
   H+ + Nicotinamide adenine dinucleotide - reduced + Trans-3-cis-7-myristoleoyl-[acyl-carrier protein] => Nicotinamide adenine dinucleotide + Cis-tetradec-7-enoyl-[acyl-carrier protein] (n-C14:1)  (cytosol)
   Genes: WP_073327610.1

58. Enoyl-[acyl-carrier-protein] reductase (NADPH) (n-C14:1), EC 1.3.1.10
   H+ + Nicotinamide adenine dinucleotide phosphate - reduced + Trans-3-cis-7-myristoleoyl-[acyl-carrier protein] => Nicotinamide adenine dinucleotide phosphate + Cis-tetradec-7-enoyl-[acyl-carrier protein] (n-C14:1)  (cytosol)
   Genes: WP_073327610.1 or WP_073328822.1

59. Enoyl-[acyl-carrier-protein] reductase (NADPH) (n-C12:1), EC 1.3.1.10
   H+ + Nicotinamide adenine dinucleotide phosphate - reduced + Trans-3-cis-5-dodecenoyl-[acyl-carrier protein] => Cis-dodec-5-enoyl-[acyl-carrier protein] (n-C12:1) + Nicotinamide adenine dinucleotide phosphate  (cytosol)
   Genes: WP_073327610.1 or WP_073328822.1

60. Enoyl-[acyl-carrier-protein] reductase (NADPH) (n-C8:0), EC 2.3.1.86
   H+ + Nicotinamide adenine dinucleotide phosphate - reduced + Trans-Oct-2-enoyl-[acyl-carrier protein] => Nicotinamide adenine dinucleotide phosphate + Octanoyl-ACP (n-C8:0ACP)  (cytosol)
   Genes: WP_073327610.1 or WP_073328822.1

61. Enoyl-[acyl-carrier-protein] reductase (NADPH) (n-C6:0), EC 2.3.1.86
   H+ + Nicotinamide adenine dinucleotide phosphate - reduced + Trans-Hex-2-enoyl-[acyl-carrier protein] => Hexanoyl-ACP (n-C6:0ACP) + Nicotinamide adenine dinucleotide phosphate  (cytosol)
   Genes: WP_073327610.1 or WP_073328822.1

62. Enoyl-[acyl-carrier-protein] reductase (NADPH) (n-C4:0), EC 2.3.1.86
   But-2-enoyl-[acyl-carrier protein] + H+ + Nicotinamide adenine dinucleotide phosphate - reduced => Butyryl-ACP (n-C4:0ACP) + Nicotinamide adenine dinucleotide phosphate  (cytosol)
   Genes: WP_073327610.1 or WP_073328822.1

63. D-alanine-D-alanine ligase (reversible), EC 6.3.2.4
   2 D-Alanine + ATP <=> ADP + D-Alanyl-D-alanine + H+ + Phosphate  (cytosol)
   Genes: WP_073326896.1

64. UDP-N-acetylmuramoyl-L-alanyl-D-glutamyl-meso-2,6-diaminopimeloyl-D-alanyl-D-alanine synthetase, EC 6.3.2.10
   D-Alanyl-D-alanine + ATP + UDP-N-acetylmuramoyl-L-alanyl-D-gamma-glutamyl-meso-2,6-diaminopimelate => ADP + H+ + Phosphate + UDP-N-acetylmuramoyl-L-alanyl-D-glutamyl-meso-2,6-diaminopimeloyl-D-alanyl-D-alanine  (cytosol)
   Genes: WP_083601416.1

65. Phospho-N-acetylmuramoyl-pentapeptide-transferase (meso-2,6-diaminopimelate), EC 2.7.8.13
   Undecaprenyl phosphate + UDP-N-acetylmuramoyl-L-alanyl-D-glutamyl-meso-2,6-diaminopimeloyl-D-alanyl-D-alanine => Undecaprenyl-diphospho-N-acetylmuramoyl-L-alanyl-D-glutamyl-meso-2,6-diaminopimeloyl-D-alanyl-D-alanine + UMP  (cytosol)
   Genes: WP_073332330.1

66. UDP-N-acetylglucosamine-N-acetylmuramyl-(pentapeptide)pyrophosphoryl-undecaprenol N-acetylglucosamine transferase, EC 2.4.1.227
   UDP-N-acetyl-D-glucosamine + Undecaprenyl-diphospho-N-acetylmuramoyl-L-alanyl-D-glutamyl-meso-2,6-diaminopimeloyl-D-alanyl-D-alanine => H+ + Undecaprenyl-diphospho-N-acetylmuramoyl-(N-acetylglucosamine)-L-ala-D-glu-meso-2,6-diaminopimeloyl-D-ala-D-ala + UDP  (cytosol)
   Genes: WP_073326892.1

67. Fatty-acid-CoA ligase (tetradecenoate transport via vectoral Co-A coupling)
   ATP [cytosol] + Coenzyme A [cytosol] + H+ [periplasm] + Tetradecenoate (n-C14:1) [periplasm] => AMP [cytosol] + H+ [cytosol] + Diphosphate [cytosol] + Tetradecenoyl-CoA (n-C14:1CoA) [cytosol]

68. Fatty-acid-CoA ligase (hexadecenoate transport via vectoral Co-A coupling)
   ATP [cytosol] + Coenzyme A [cytosol] + H+ [periplasm] + Hexadecenoate (n-C16:1) [periplasm] => AMP [cytosol] + H+ [cytosol] + Hexadecenoyl-CoA (n-C16:1CoA) [cytosol] + Diphosphate [cytosol]

69. Fatty-acid-CoA ligase (octadecanoate transport via vectoral Co-A coupling)
   ATP [cytosol] + Coenzyme A [cytosol] + H+ [periplasm] + Octadecanoate (n-C18:0) [periplasm] => AMP [cytosol] + H+ [cytosol] + Diphosphate [cytosol] + Stearoyl-CoA (n-C18:0CoA) [cytosol]

70. Glucosamine-1-phosphate N-acetyltransferase, EC 2.3.1.157
   Acetyl-CoA + D-Glucosamine 1-phosphate => N-Acetyl-D-glucosamine 1-phosphate + Coenzyme A + H+  (cytosol)
   Genes: WP_073326400.1

71. UDP-N-acetylglucosamine diphosphorylase, EC 2.7.7.23
   N-Acetyl-D-glucosamine 1-phosphate + H+ + UTP => Diphosphate + UDP-N-acetyl-D-glucosamine  (cytosol)
   Genes: WP_073326400.1

72. UDP-N-acetylglucosamine 1-carboxyvinyltransferase, EC 2.5.1.7
   Phosphoenolpyruvate + UDP-N-acetyl-D-glucosamine => Phosphate + UDP-N-acetyl-3-O-(1-carboxyvinyl)-D-glucosamine  (cytosol)
   Genes: WP_073325899.1

73. UDP-N-acetylenolpyruvoylglucosamine reductase, EC 1.3.1.98
   H+ + Nicotinamide adenine dinucleotide phosphate - reduced + UDP-N-acetyl-3-O-(1-carboxyvinyl)-D-glucosamine => Nicotinamide adenine dinucleotide phosphate + UDP-N-acetylmuramate  (cytosol)
   Genes: WP_073326895.1

74. UDP-N-acetylmuramoyl-L-alanine synthetase, EC 6.3.2.8
   L-Alanine + ATP + UDP-N-acetylmuramate => ADP + H+ + Phosphate + UDP-N-acetylmuramoyl-L-alanine  (cytosol)
   Genes: WP_073327714.1

75. UDP-N-acetylmuramoyl-L-alanyl-D-glutamate synthetase, EC 6.3.2.9
   ATP + D-Glutamate + UDP-N-acetylmuramoyl-L-alanine => ADP + H+ + Phosphate + UDP-N-acetylmuramoyl-L-alanyl-D-glutamate  (cytosol)
   Genes: WP_073326889.1

76. UDP-N-acetylmuramoyl-L-alanyl-D-glutamyl-meso-2,6-diaminopimelate synthetase, EC 6.3.2.13
   Meso-2,6-Diaminoheptanedioate + ATP + UDP-N-acetylmuramoyl-L-alanyl-D-glutamate => ADP + H+ + Phosphate + UDP-N-acetylmuramoyl-L-alanyl-D-gamma-glutamyl-meso-2,6-diaminopimelate  (cytosol)
   Genes: WP_073332327.1

77. UTP-glucose-1-phosphate uridylyltransferase (irreversible), EC 2.7.7.9
   D-Glucose 1-phosphate + H+ + UTP => Diphosphate + UDPglucose  (cytosol)
   Genes: WP_073330895.1

78. Glutamine-fructose-6-phosphate transaminase, EC 2.6.1.16
   D-Fructose 6-phosphate + L-Glutamine => D-Glucosamine 6-phosphate + L-Glutamate  (cytosol)
   Genes: WP_073326401.1

79. Phosphoglucosamine mutase, EC 5.4.2.10
   D-Glucosamine 1-phosphate <=> D-Glucosamine 6-phosphate  (cytosol)
   Genes: WP_073332618.1

80. Glutamate racemase, EC 5.1.1.3
   D-Glutamate <=> L-Glutamate  (cytosol)
   Genes: WP_073327511.1

81. Myo-inositol 1-phosphatase, EC 3.1.3.25
   H2O + 1D-myo-Inositol 1-phosphate => Myo-Inositol + Phosphate  (cytosol)
   Genes: WP_073327139.1 or WP_073330198.1 or WP_073332571.1

82. Phospholipase A (phosphatidylglycerol)
   H2O + 0.02 Phosphatidylglycerol (Ecoli) => H+ + 0.36 Hexadecanoate (n-C16:0) + 0.07 Hexadecenoate (n-C16:1) + 0.5 Octadecenoate (n-C18:1) + 0.02 Tetradecanoate (n-C14:0) + 0.05 Tetradecenoate (n-C14:1) + 0.02 Acyl-glycerophosphoglycerol (E.coli)  (cytosol)

83. Lysophospholipase L (acyl-glycerophosphoglycerol)
   H2O + 0.02 Acyl-glycerophosphoglycerol (E.coli) => Glycerophosphoglycerol + H+ + 0.36 Hexadecanoate (n-C16:0) + 0.07 Hexadecenoate (n-C16:1) + 0.5 Octadecenoate (n-C18:1) + 0.02 Tetradecanoate (n-C14:0) + 0.05 Tetradecenoate (n-C14:1)  (cytosol)
   Genes: WP_073326925.1

84. Undecaprenyl-diphosphatase
   H2O + Undecaprenyl diphosphate => H+ + Phosphate + Undecaprenyl phosphate  (cytosol)
   Genes: WP_073330842.1

Genes: WP_073325642.1, WP_073328809.1, WP_073325489.1, WP_073326032.1, WP_073326444.1, WP_073327972.1, WP_073332064.1, WP_073325751.1, WP_073328817.1, WP_073332071.1, WP_073333307.1, WP_073326896.1, WP_073327610.1, WP_073328822.1, WP_073326400.1, WP_073330895.1, WP_073326401.1, WP_073327511.1, WP_073326925.1, WP_073327139.1, WP_073330198.1, WP_073332571.1, WP_073332330.1, WP_073332618.1, WP_073332327.1, WP_073325899.1, WP_073326892.1, WP_073326889.1, WP_073327714.1, WP_073326895.1, WP_073330842.1, WP_083601416.1

Subsystem: Cell Envelope Biosynthesis